Pyridoxal 5'-phosphate biosynthesis in Amanita muscaria Koide BX008

Class: Cofactor biosynthesis. Proteins placed by automatic annotation (unreviewed entries).

Member: pyridoxal 5'-phosphate synthase (glutamine hydrolyzing) (EC 4.3.3.6). Genes: M378DRAFT_7449 (A0A0C2T1D8)
  aldehydo-D-ribose 5-phosphate + D-glyceraldehyde 3-phosphate + L-glutamine = pyridoxal 5'-phosphate + L-glutamate + phosphate + 3 H2O + H(+) [RHEA:31507]
